A KEGG organism pathway
Organism: Stieleria maiorica (Prokaryotes > Bacteria > Planctomycetota > Stieleria)
Genes are placed on KEGG's reference pathway by orthology. The organism may not use every step.

Reactions
* Anthraniloyl-CoA => 2-Methylquinolin-4-ol. Anthraniloyl-CoA + 2 Malonyl-CoA <=> 2-Methylquinolin-4-ol + 3 CO2 + 3 CoA (R12049, EC 2.3.1.-). Catalysed by acyl carrier protein: acpP_3 (Mal15_52810), acpP_1 (Mal15_03900), acpP_2 (Mal15_09570).
* O-Phospho-L-serine => N-[(2S)-2-Amino-2-carboxyethyl]-L-glutamate. O-Phospho-L-serine + L-Glutamate <=> N-[(2S)-2-Amino-2-carboxyethyl]-L-glutamate + Orthophosphate (R11705, EC 2.5.1.140). Catalysed by N-(2-amino-2-carboxyethyl)-L-glutamate synthase: sbnA (Mal15_45420).

The pathway described above: Biosynthesis of various antibiotics - Stieleria maiorica
KEGG pathway smam00998
Class: Metabolism > Biosynthesis of other secondary metabolites
